# Cell cycle organisation > organellar DNA replication

Organism: Prasinoderma coloniale
Source: MapMan bin assignment (PLAZA 5.0)

Cell cycle organisation > organellar DNA replication > DNA polymerase (POP) (2):
PRCOL_00004766, PRCOL_00004837

Cell cycle organisation > organellar DNA replication > DNA primase and helicase (TWINKLE) (1):
- PRCOL_00000580

Cell cycle organisation > organellar DNA replication > DNA gyrase complex (2):
PRCOL_00001980, PRCOL_00004441

Cell cycle organisation > organellar DNA replication > type-Ia DNA topoisomerase (1):
PRCOL_00000349

Cell cycle organisation > organellar DNA replication > single-stranded DNA (ssDNA) maintenance (2):
PRCOL_00002760, PRCOL_00006813

Cell cycle organisation > organellar DNA replication > DNA recombination (1):
- PRCOL_00003518

Cell cycle organisation > organellar DNA replication > genome stability maintenance (5):
PRCOL_00003016 PRCOL_00002449 PRCOL_00002937 PRCOL_00000999 PRCOL_00001245

Identifier: 13.5
Parent bin: Cell cycle organisation
Child terms with annotated genes: Cell cycle organisation > organellar DNA replication > DNA polymerase (POP) (2); Cell cycle organisation > organellar DNA replication > DNA primase and helicase (TWINKLE) (1); Cell cycle organisation > organellar DNA replication > DNA gyrase complex (2); Cell cycle organisation > organellar DNA replication > type-Ia DNA topoisomerase (1); Cell cycle organisation > organellar DNA replication > single-stranded DNA (ssDNA) maintenance (2); Cell cycle organisation > organellar DNA replication > DNA recombination (1); Cell cycle organisation > organellar DNA replication > genome stability maintenance (5)
